MapMan bin: Cell cycle organisation > mitosis and meiosis > chromosome segregation
Species: Allium sativum
Database: MapMan bin assignment (PLAZA 5.0)
Identifier: 13.3.2
Parent bin: Cell cycle organisation > mitosis and meiosis
Child terms with annotated genes: Cell cycle organisation > mitosis and meiosis > chromosome segregation > prospindle assembly factor (TPX2) (4); Cell cycle organisation > mitosis and meiosis > chromosome segregation > centromere assembly and maintenance (19); Cell cycle organisation > mitosis and meiosis > chromosome segregation > kinetochore proteins (9); Cell cycle organisation > mitosis and meiosis > chromosome segregation > microtubule destabilizing motor protein (Kinesin-13) (2)

Cell cycle organisation > mitosis and meiosis > chromosome segregation > prospindle assembly factor (TPX2) (4):
Asa6G02482 Asa4G02038 Asa5G00280 Asa0G01705

Cell cycle organisation > mitosis and meiosis > chromosome segregation > centromere assembly and maintenance (19):
- Asa6G00197
- Asa5G04130
- Asa6G04948
- Asa2G06075
- Asa1G02592
- Asa5G02509
- Asa0G01331
- Asa3G04499
- Asa2G06272
- Asa4G00777
- Asa5G04132
- Asa8G01733
- Asa3G02386
- Asa0G02735
- Asa1G02223
- Asa0G03937
- Asa4G00776
- Asa8G01732
- Asa5G00592

Cell cycle organisation > mitosis and meiosis > chromosome segregation > kinetochore proteins (9):
- Asa0G04181
- Asa0G04182
- Asa2G06653
- Asa4G02151
- Asa5G05587
- Asa7G04995
- Asa7G05085
- Asa7G05219
- Asa7G06441

Cell cycle organisation > mitosis and meiosis > chromosome segregation > microtubule destabilizing motor protein (Kinesin-13) (2):
- Asa6G06670
- Asa8G00968
